Organism: Chenopodium quinoa
Source: MapMan bin assignment (PLAZA 5.0)

Genes assigned to this bin (2):
- LOC110720382 (plastidic glucose transporter 4-like)
- LOC110722198 (plastidic glucose transporter 4-like)

MapMan bin: Carbohydrate metabolism > starch metabolism > degradation > sugar translocation > glucose transporter (GlcT)
Identifier: 3.2.3.4.2
Parent bin: Carbohydrate metabolism > starch metabolism > degradation > sugar translocation
